Organism: Cellulomonas terrae. Proteins placed by automatic annotation (unreviewed entries).

Other members. Genes: pafA (CTE05_10670, A0A511JHP0)

Pathway: protein pupylation (protein modification) in Cellulomonas terrae.
